Pathway: Protein export - Merops nubicus (carmine bee-eater)
KEGG pathway mnb03060
Organism: Merops nubicus (carmine bee-eater) (Eukaryotes > Animals > Birds > other Telluraves)
Genes are placed on KEGG's reference pathway by orthology. The organism may not use every step.
Class: Genetic Information Processing > Folding, sorting and degradation

Genes
- SRP54 (103774196): signal recognition particle 54 kDa protein isoform X1 [K03106; EC 3.6.5.4]
- SEC61A1 (103769510): protein transport protein Sec61 subunit alpha isoform 1 [K10956]
- SEC61A2 (103775962): LOW QUALITY PROTEIN: protein transport protein Sec61 subunit alpha isoform 2 [K10956]
- SEC61B (103771557): protein transport protein Sec61 subunit beta [K09481]
- SEC62 (103780701): translocation protein SEC62 [K12275]
- SEC63 (103776720): translocation protein SEC63 homolog [K09540]
- HSPA5 (103778626): 78 kDa glucose-regulated protein [K09490; EC 5.6.1.10]
- SRP9 (103775573): signal recognition particle 9 kDa protein [K03109]
- SRP14 (103778419): signal recognition particle 14 kDa protein [K03104]
- SRP72 (103777080): signal recognition particle subunit SRP72 [K03108]
- SRP68 (103768714): signal recognition particle subunit SRP68 [K03107]
- SRP19 (103775177): signal recognition particle 19 kDa protein [K03105]
- SRPRA (103782482): signal recognition particle receptor subunit alpha [K13431]
- SRPRB (103769091): signal recognition particle receptor subunit beta [K12272]
- GET4 (103782169): Golgi to ER traffic protein 4 homolog [K23387]
- SGTA (103776836): small glutamine-rich tetratricopeptide repeat-containing protein alpha [K16365]
- GET1 (103773148): tail-anchored protein insertion receptor WRB [K22384]
- TMEM208 (103777425): transmembrane protein 208 [K27164]
- SPCS1 (103780243): signal peptidase complex subunit 1 [K12946; EC 3.4.-.-]
- SPCS2 (103777703): signal peptidase complex subunit 2 [K12947; EC 3.4.-.-]
- SPCS3 (103774764): signal peptidase complex subunit 3 [K12948; EC 3.4.-.-]
- 103768201: signal peptidase complex catalytic subunit SEC11A isoform X1 [K13280; EC 3.4.21.89]
- 103777194: signal peptidase complex catalytic subunit SEC11C-like [K13280; EC 3.4.21.89]
- 103781255: signal peptidase complex catalytic subunit SEC11C [K13280; EC 3.4.21.89]
- IMMP1L (103773305): mitochondrial inner membrane protease subunit 1 [K09647; EC 3.4.21.-]
- 103779102: mitochondrial inner membrane protease subunit 1-like [K09647; EC 3.4.21.-]
